Acetyl-CoA biosynthesis in Lactobacillus delbrueckii subsp. bulgaricus ATCC 11842 = JCM 1002

Class: Metabolic intermediate biosynthesis. Proteins placed by automatic annotation (unreviewed entries).

Sub-pathway: acetyl-CoA from acetate
Step 1 of 2: acetate kinase (EC 2.7.2.1). Genes: ack (Ldb0686, Q1GAY6)
  acetate + ATP = acetyl phosphate + ADP [RHEA:11352]
